MapMan bin: DNA damage response > DNA damage sensing and signalling > DNA damage checkpoint activation > 9-1-1 DNA damage sensor complex
Species: Carica papaya
Database: MapMan bin assignment (PLAZA 5.0)
Identifier: 14.1.3.2
Parent bin: DNA damage response > DNA damage sensing and signalling > DNA damage checkpoint activation
Child terms with annotated genes: DNA damage response > DNA damage sensing and signalling > DNA damage checkpoint activation > 9-1-1 DNA damage sensor complex > component RAD9 (1); DNA damage response > DNA damage sensing and signalling > DNA damage checkpoint activation > 9-1-1 DNA damage sensor complex > component RAD1-LIKE (1); DNA damage response > DNA damage sensing and signalling > DNA damage checkpoint activation > 9-1-1 DNA damage sensor complex > component HUS1 (1)

DNA damage response > DNA damage sensing and signalling > DNA damage checkpoint activation > 9-1-1 DNA damage sensor complex > component RAD9 (1):
- Cpa.g.sc48.91

DNA damage response > DNA damage sensing and signalling > DNA damage checkpoint activation > 9-1-1 DNA damage sensor complex > component RAD1-LIKE (1):
Cpa.g.sc87.105

DNA damage response > DNA damage sensing and signalling > DNA damage checkpoint activation > 9-1-1 DNA damage sensor complex > component HUS1 (1):
Cpa.g.sc67.28
